Methylamine degradation in Niastella populi

Class: One-carbon metabolism. Proteins placed by automatic annotation (unreviewed entries).

Other members. Genes: A4R26_12625 (A0A1V9G7L6)
